Propanoate metabolism - Aedoeadaptatus ivorii
KEGG pathway piv00640
Organism: Aedoeadaptatus ivorii (Prokaryotes > Bacteria > other Bacillota > Aedoeadaptatus)
Derived from the reference map by orthology, which does not show that the pathway is active here.
Class: Metabolism > Carbohydrate metabolism

[Reactions]
  Propanoyl-CoA <=> Propenoyl-CoA. Electron-transferring flavoprotein + Propanoyl-CoA <=> Reduced electron-transferring flavoprotein + Propenoyl-CoA (R04432, EC 1.3.8.1). Catalysed by butyryl-CoA dehydrogenase: NCTC13079_01051.
  Propanoyl phosphate <=> Propanoyl-CoA. Propanoyl-CoA + Orthophosphate <=> Propanoyl phosphate + CoA (R00921, EC 2.3.1.8). Catalysed by phosphate acetyltransferase: pta (NCTC13079_00329).
  Propanoate <=> Propanoyl-CoA. Acetyl-CoA + Propanoate <=> Acetate + Propanoyl-CoA (R00928, EC 2.8.3.1). Catalysed by propionate CoA-transferase: scoA (NCTC13079_00071).
  Propanoate <=> Propanoyl phosphate. ATP + Propanoate <=> ADP + Propanoyl phosphate (R01353, EC 2.7.2.1). Catalysed by acetate kinase: ackA (NCTC13079_00786).
  2-Hydroxybutanoic acid <=> 2-Oxobutanoate. 2-Hydroxybutanoic acid + NAD+ <=> 2-Oxobutanoate + NADH + H+ (R01000, EC 1.1.1.27). Catalysed by L-lactate dehydrogenase: ldh_2 (NCTC13079_01190), ldh_1 (NCTC13079_00556).
  (S)-Lactate <=> Lactoyl-CoA. Lactoyl-CoA + Propanoate <=> (S)-Lactate + Propanoyl-CoA (R01449, EC 2.8.3.1). Catalysed by propionate CoA-transferase: scoA.
